One subsystem of Path2Models BMID000000140432, a genome-scale metabolic model of Geobacillus kaustophilus (strain HTA426): 1 reaction and 6 genes.
The model assigns no subsystems; reactions are grouped by the KEGG pathway of their KEGG reaction, so a group may be only a fragment of its pathway. Arrows are two-way because the pipeline did not curate directions.

1. Urea amidohydrolase, EC 3.5.1.5
   2 H(+) + urea + H2O ⇌ CO(2) + 2 NH4(+)  (intracellular)
   Genes: GK1930 or GK1931 or GK1932 or MetaCyc_GJO7_2018_MONOMER or MetaCyc_GJO7_2019_MONOMER or MetaCyc_GJO7_2020_MONOMER

Subsystem: Atrazine degradation